Pyridoxine 5'-phosphate biosynthesis in Oryctes borbonicus

Class: Cofactor biosynthesis. Proteins placed by automatic annotation (unreviewed entries).

Sub-pathway: pyridoxine 5'-phosphate from D-erythrose 4-phosphate
Step 3 of 5: phosphoserine transaminase (EC 2.6.1.52). Genes: AMK59_8534 (A0A0T6AWW4)
  O-phospho-L-serine + 2-oxoglutarate = 3-phosphooxypyruvate + L-glutamate [RHEA:14329]
  4-(phosphooxy)-L-threonine + 2-oxoglutarate = (R)-3-hydroxy-2-oxo-4-phosphooxybutanoate + L-glutamate [RHEA:16573]
